L-tyrosine biosynthesis in Chimaeribacter californicus

Class: Amino-acid biosynthesis. Proteins placed by automatic annotation (unreviewed entries).

Sub-pathway: (4-hydroxyphenyl)pyruvate from prephenate (NAD(+) route)
Step 1 of 1: prephenate dehydrogenase (EC 1.3.1.12); chorismate mutase (EC 5.4.99.5). Genes: tyrA (CYR55_03010, A0A2N5EEF4)
  prephenate + NAD(+) = 3-(4-hydroxyphenyl)pyruvate + CO2 + NADH [RHEA:13869]
  chorismate = prephenate [RHEA:13897]
